MapMan bin: Multi-process regulation > RAM (Regulation of Ace2 and Morphogenesis) signalling > protein kinase component (SIK1)
Species: Medicago truncatula
Database: MapMan bin assignment (PLAZA 5.0)
Identifier: 27.12.3
Parent bin: Multi-process regulation > RAM (Regulation of Ace2 and Morphogenesis) signalling

Genes assigned to this bin (1):
- Medtr5g045190
